# type I interferon signaling pathway

Organism: Heterocephalus glaber
Source: Rat Genome Database Pathway Ontology annotations
Evidence codes: ISO sequence orthology

Type I interferon, which includes all but one of the seven known human genes, binds to distinct receptors that activate the Jak-Stat signaling pathway.

Genes annotated directly (1):
- Ifnar1 (interferon alpha and beta receptor subunit 1): ISO PMID:27999109

Identifier: PW:0000895
Parent terms: is a interferon mediated signaling pathway
